Organism: Staphylococcus piscifermentans. Proteins placed by automatic annotation (unreviewed entries).

Member: fructose-bisphosphatase (EC 3.1.3.11). Genes: fbp (SPI02_13810, A0A239TM41)
  beta-D-fructose 1,6-bisphosphate + H2O = beta-D-fructose 6-phosphate + phosphate [RHEA:11064]
Member: glucose-6-phosphate isomerase (EC 5.3.1.9). Genes: pgi_2 (SPI02_12620, A0A239TVM6), pgi_1 (SPI02_05110, A0A239UDI6)
  alpha-D-glucose 6-phosphate = beta-D-fructose 6-phosphate [RHEA:11816]
Member: triose-phosphate isomerase (EC 5.3.1.1). Genes: tpiA (SPI02_06020, A0A239UEZ9)
  D-glyceraldehyde 3-phosphate = dihydroxyacetone phosphate [RHEA:18585]
Member: phosphoenolpyruvate carboxykinase (ATP) (EC 4.1.1.49). Genes: pckA (SPI02_09720, A0A239TZY6)
  oxaloacetate + ATP = phosphoenolpyruvate + ADP + CO2 [RHEA:18617]
Member: L-serine ammonia-lyase (EC 4.3.1.17). Genes: SPI02_13950 (A0A239TPT9), SPI02_07360 (A0A239U822)
  L-serine = pyruvate + NH4(+) [RHEA:19169]

Pathway: gluconeogenesis (carbohydrate biosynthesis) in Staphylococcus piscifermentans.
